Protein translocation > mitochondrion > inner mitochondrion membrane TIM translocation system > component Tim23
Cardamine hirsuta, MapMan bin assignment (PLAZA 5.0)

Identifier: 23.2.3.5
Parent bin: Protein translocation > mitochondrion > inner mitochondrion membrane TIM translocation system

Genes assigned to this bin (3):
- CARHR018130
- CARHR079050
- CARHR065670
